Gut microbiome atlas model msp_1984: Glycolysis / Gluconeogenesis
Organism: unclassified Muribaculaceae (metagenomic species pangenome msp_1984)
9 reactions.
The model file names no subsystems; reactions are grouped by the subsystem or pathway that their identifiers have in BiGG, VMH, KEGG or MetaCyc, so a group may be only a fragment of its pathway.

reaction | equation | compartment | EC | gene rule | PMID
rxn00175: Acetate:CoA ligase (AMP-forming) | ATP + CoA + Acetate + H+ → PPi + AMP + Acetyl-CoA | cytosol | 6.2.1.1 | - | -
rxn00247: ATP:oxaloacetate carboxy-lyase (transphosphorylating) | ATP + Oxaloacetate + H+ → ADP + CO2 + Phosphoenolpyruvate | cytosol | 4.1.1.49 | - | -
rxn00459: 2-Phospho-D-glycerate hydro-lyase | 2-Phospho-D-glycerate ⇌ H2O + Phosphoenolpyruvate | cytosol | 4.2.1.11 | - | -
rxn00747: D-Glyceraldehyde-3-phosphate ketol-isomerase | Glyceraldehyde3-phosphate ⇌ Glycerone-phosphate | cytosol | 5.3.1.1 | - | -
rxn01171: alpha-D-Glucose 1-epimerase | D-Glucose ⇌ beta-D-Glucose | cytosol | 5.1.3.3 | - | -
rxn01169: ATP:D-glucose 6-phosphotransferase | ATP + beta-D-Glucose → ADP + beta-D-Glucose 6-phosphate | cytosol | 2.7.1.1, 2.7.1.2 | - | -
rxn01977: alpha-D-Glucose 6-phosphate ketol-isomerase | D-glucose-6-phosphate ⇌ beta-D-Glucose 6-phosphate | cytosol | 5.1.3.15, 5.3.1.9 | - | -
rxn02380: beta-D-Glucose 6-phosphate ketol-isomerase | beta-D-Glucose 6-phosphate ⇌ D-fructose-6-phosphate | cytosol | 5.3.1.9 | - | -
rxn13974: pyruvate:ferredoxin 2-oxidoreductase (CoA-acetylating) | CoA + Pyruvate + 2 Oxidizedferredoxin → CO2 + Acetyl-CoA + 2 H+ + 2 Reducedferredoxin | cytosol | 1.2.7.1 | - | -